A KEGG organism pathway
Organism: Thermodesulfatator indicus (Prokaryotes > Bacteria > Thermodesulfobacteriota > Thermodesulfatator)
The steps and any description are KEGG's general ones. This genome's genes are matched to them by orthology.

Reaction sequence 1
(1) Pimeloyl-[acyl-carrier protein] => 8-Amino-7-oxononanoate. Pimeloyl-[acyl-carrier protein] + L-Alanine <=> 8-Amino-7-oxononanoate + Acyl-carrier protein + CO2 (R10124, EC 2.3.1.47). Catalysed by 8-amino-7-oxononanoate synthase: Thein_0028.
(2) New starting compound: Pimeloyl-CoA => 8-Amino-7-oxononanoate. Pimeloyl-CoA + L-Alanine <=> 8-Amino-7-oxononanoate + CoA + CO2 (R03210, EC 2.3.1.47). Catalysed by 8-amino-7-oxononanoate synthase: Thein_0028.
(3) 8-Amino-7-oxononanoate => 7,8-Diaminononanoate. S-Adenosyl-L-methionine + 8-Amino-7-oxononanoate <=> S-Adenosyl-4-methylthio-2-oxobutanoate + 7,8-Diaminononanoate (R03231, EC 2.6.1.62). Catalysed by adenosylmethionine---8-amino-7-oxononanoate aminotransferase: Thein_0029.
(4) 7,8-Diaminononanoate => Dethiobiotin. ATP + 7,8-Diaminononanoate + CO2 <=> ADP + Orthophosphate + Dethiobiotin (R03182, EC 6.3.3.3). Catalysed by dethiobiotin synthetase: Thein_2101.
(5) Dethiobiotin => Biotin. Dethiobiotin + Sulfur donor + 2 S-Adenosyl-L-methionine + 2 e- + 2 H+ <=> Biotin + 2 L-Methionine + 2 5'-Deoxyadenosine (R01078, EC 2.8.1.6). Catalysed by biotin synthase: Thein_0031, Thein_0500.

Reaction sequence 2 (genes listed for only part of it)
(1) Malonyl-[acyl-carrier protein] => Malonyl-[acp] methyl ester. S-Adenosyl-L-methionine + Malonyl-[acyl-carrier protein] <=> S-Adenosyl-L-homocysteine + Malonyl-[acp] methyl ester (R09543, EC 2.1.1.197). Catalysed by malonyl-CoA O-methyltransferase: Thein_2102.
(2) Malonyl-[acp] methyl ester => 3-Ketoglutaryl-[acp] methyl ester. Malonyl-[acp] methyl ester + Malonyl-[acyl-carrier protein] <=> 3-Ketoglutaryl-[acp] methyl ester + CO2 + Acyl-carrier protein (R10115, EC 2.3.1.179). Catalysed by 3-oxoacyl-[acyl-carrier-protein] synthase II: Thein_0379.
(3) 3-Ketoglutaryl-[acp] methyl ester => 3-Hydroxyglutaryl-[acp] methyl ester. Reaction R10116. No gene is listed for this step.
(4) 3-Hydroxyglutaryl-[acp] methyl ester => Enoylglutaryl-[acp] methyl ester. 3-Hydroxyglutaryl-[acp] methyl ester <=> Enoylglutaryl-[acp] methyl ester + H2O (R10117, EC 4.2.1.59). Catalysed by 3-hydroxyacyl-[acyl-carrier-protein] dehydratase: Thein_1518.
(5) Enoylglutaryl-[acp] methyl ester => Glutaryl-[acp] methyl ester. Reaction R10118. No gene is listed for this step.
(6) Glutaryl-[acp] methyl ester => 3-Ketopimeloyl-[acp] methyl ester. Glutaryl-[acp] methyl ester + Malonyl-[acyl-carrier protein] <=> 3-Ketopimeloyl-[acp] methyl ester + CO2 + Acyl-carrier protein (R10119, EC 2.3.1.179). Catalysed by 3-oxoacyl-[acyl-carrier-protein] synthase II: Thein_0379.
(7) 3-Ketopimeloyl-[acp] methyl ester => 3-Hydroxypimeloyl-[acp] methyl ester. Reaction R10120. No gene is listed for this step.
(8) 3-Hydroxypimeloyl-[acp] methyl ester => Enoylpimeloyl-[acp] methyl ester. 3-Hydroxypimeloyl-[acp] methyl ester <=> Enoylpimeloyl-[acp] methyl ester + H2O (R10121, EC 4.2.1.59). Catalysed by 3-hydroxyacyl-[acyl-carrier-protein] dehydratase: Thein_1518.
(9) Enoylpimeloyl-[acp] methyl ester => Pimeloyl-[acyl-carrier protein] methyl ester. Reaction R10122. No gene is listed for this step.
(10) Pimeloyl-[acyl-carrier protein] methyl ester => Pimeloyl-[acyl-carrier protein]. Pimeloyl-[acyl-carrier protein] methyl ester + H2O <=> Pimeloyl-[acyl-carrier protein] + Methanol (R09725, EC 3.1.1.85). Catalysed by pimeloyl-[acyl-carrier protein] methyl ester esterase: Thein_2103.

Further reactions
  8-Amino-7-(carboxyamino)nonanoate => Dethiobiotin. 8-Amino-7-(carboxyamino)nonanoate + ATP <=> Dethiobiotin + ADP + Orthophosphate (R12934, EC 6.3.3.3). Catalysed by dethiobiotin synthetase: Thein_2101.
  Biotin => Biotinyl-5'-AMP. ATP + Biotin <=> Diphosphate + Biotinyl-5'-AMP (R01074, EC 6.3.4.15). Catalysed by BirA family transcriptional regulator, biotin operon repressor / biotin---[acetyl-CoA-carboxylase] ligase: Thein_0948, Thein_1909.
  Biotinyl-5'-AMP => Holo-[carboxylase]. Biotinyl-5'-AMP + Apo-[carboxylase] <=> AMP + Holo-[carboxylase] (R05145, EC 6.3.4.15). Catalysed by BirA family transcriptional regulator, biotin operon repressor / biotin---[acetyl-CoA-carboxylase] ligase: Thein_0948, Thein_1909.

Name of this pathway: Biotin metabolism - Thermodesulfatator indicus
KEGG pathway tid00780
Class: Metabolism > Metabolism of cofactors and vitamins

Biotin (vitamin H or vitamin B7) is the essential cofactor of biotin-dependent carboxylases, such as pyruvate carboxylase and acetyl-CoA carboxylase. Mammals cannot synthesize biotin, while in bacteria, fungi, and plants it is synthesized from pimelate thioester through different pathways. In E. coli and many organisms, pimelate thioester is derived from malonyl-ACP. The pathway starts with the methylation to malonyl-ACP methyl ester, followed by the fatty acid chain elongation cycle to form pimeloyl-ACP methyl ester, which is then demethylated to form pimeloyl-ACP. Pimeloyl-ACP is converted to biotin through the final four steps in the biotin bicyclic ring assembly, which are conserved among biotin-producing organisms. In B. subtilis, biotin is derived from pimeloyl-ACP formed by oxidative cleavage of long-chain acyl-ACPs. Some bacteria synthesize biotin from pimeloyl-CoA derived from pimelate. Biotin is covalently attached to biotin-dependent carboxylase by biotin protein ligase, also known as holocarboxylase synthase in mammals, to form an active holocarboxylase. After degradation of the biotinylated carboxylase into biocytin, it is further degraded by biotinidase to release free biotin, which is recycled in holocarboxylase synthesis. Biotin is catabolized by beta-oxidation of the valeric acid side chain or oxidation of sulfur in the heterocyclic ring.

Modules complete in this genome
  Biotin biosynthesis, pimeloyl-ACP/CoA => biotin (M00123)
